MapMan bin: Amino acid metabolism > biosynthesis > shikimate family > tryptophan > anthranilate synthase heterodimer > subunit alpha
Species: Eucalyptus grandis
Database: MapMan bin assignment (PLAZA 5.0)
Identifier: 4.1.5.3.1.1
Parent bin: Amino acid metabolism > biosynthesis > shikimate family > tryptophan > anthranilate synthase heterodimer

Genes assigned to this bin (2):
- LOC104435302 (anthranilate synthase alpha subunit 2, chloroplastic)
- LOC104454387 (anthranilate synthase alpha subunit 1, chloroplastic)
